Methylocystis_hirsuta (SergioBordel/ModelsMethanotrophs): Lipopolysaccharide biosynthesis
Organism: Methylocystis hirsuta
18 reactions and 7 genes.
The model file names no subsystems; reactions are grouped by the subsystem or pathway that their identifiers have in BiGG, VMH, KEGG or MetaCyc, so a group may be only a fragment of its pathway.

1. phosphoenolpyruvate D arabinose 5 phosphate C 1 carboxyvinyltransferase phosphate hydrolysing 2 carboxy 2 oxoethyl forming, EC 2.5.1.55, 4.1.2.16
   H2O + Phosphoenolpyruvate + D-Arabinose5-phosphate -> Phosphate + 3-Deoxy-D-manno-octulosonate8-phosphate  (cytosol_0)
   Genes: 369798.4.peg.1310

2. 3-Deoxy-D-manno-octulosonate-8-phosphate 8-phosphohydrolase, EC 3.1.3.45
   H2O + 3-Deoxy-D-manno-octulosonate8-phosphate -> Phosphate + KDO  (cytosol_0)

3. CTP:3-deoxy-D-manno-octulosonate cytidylyltransferase, EC 2.7.7.38
   CTP + KDO -> PPi + H+ + CMP-KDO  (cytosol_0)
   Genes: 369798.4.peg.1473 or 369798.4.peg.1495

4. CMP 3 deoxy D manno oct 2 ulosonate KDO lipid IVA 3 deoxy D manno oct 2 ulosonate transferase, EC 2.4.99.13
   CMP-KDO + KDO-lipid IV(A) <-> CMP + H+ + kdo2-lipid iva  (cytosol_0)

5. Endotoxin Synthesis (lauroyl transferase), EC 2.3.1.-, 2.3.1.241
   kdo2-lipid iva + Dodecanoyl-ACP -> Lauroyl-KDO2-lipid IV(A) + ACP  (cytosol_0)

6. Endotoxin Synthesis (myristoyl transferase), EC 2.3.1.-
   Lauroyl-KDO2-lipid IV(A) + Myristoyl-ACP -> kdo2-lipid a + ACP  (cytosol_0)

7. CMP 3 deoxy D manno oct 2 ulosonate lipid IVA 3 deoxy D manno oct 2 ulosonate transferase, EC 2.4.99.12
   CMP-KDO + Lipid IV(A) <-> CMP + H+ + KDO-lipid IV(A)  (cytosol_0)

8. 3 Hydroxytetradecanoly acyl carrier protein UDP N acetyl glucosamine 3 O 3 hydroxytetradecanoyltransferase, EC 2.3.1.129
   UDP-N-acetylglucosamine + H+ + HMA -> UDP-3-O-(beta-hydroxymyristoyl)-N-acetylglucosamine + ACP  (cytosol_0)

9. UDP 3 O 3R 3 hydroxymyristoyl N acetylglucosamine amidohydrolase, EC 3.5.1.108
   H2O + UDP-3-O-(beta-hydroxymyristoyl)-N-acetylglucosamine <-> Acetate + UDP-3-O-(beta-hydroxymyristoyl)-D-glucosamine  (cytosol_0)
   Genes: 369798.4.peg.2144

10. 3R 3 hydroxymyristoyl acyl carrier protein UDP 3 O 3R 3 hydroxymyristoyl alpha D glucosamine N acetyltransferase, EC 2.3.1.191
   UDP-3-O-(beta-hydroxymyristoyl)-D-glucosamine + HMA -> UDP-2,3-bis(3-hydroxytetradecanoyl)glucosamine + ACP  (cytosol_0)
   Genes: 369798.4.peg.1478

11. UDP 2 3 bis3 hydroxytetradecanoylglucosamine 2 3 bis 3 hydroxytetradecanoyl alpha D glucosaminyl 1 phosphate 2 3 bis3 hydroxytetradecanoyl glucosaminyltransferase, EC 2.4.1.182
   UDP-2,3-bis(3-hydroxytetradecanoyl)glucosamine + Lipid X <-> UDP + Lipid A disaccharide  (cytosol_0)
   Genes: 369798.4.peg.1481

12. ATP 2 3 2 3 tetrakis3 hydroxytetradecanoyl D glucosaminyl beta D 1 6 glucosaminyl alpha phosphate 4 O phosphotransferase, EC 2.7.1.130
   ATP + Lipid A disaccharide <-> ADP + H+ + Lipid IV(A)  (cytosol_0)
   Genes: 369798.4.peg.2298

13. UDP 2 3 bis3R 3 hydroxymyristoyl alpha D glucosamine 2 3 bis3R 3 hydroxymyristoyl beta D glucosaminyl 1 phosphate phosphohydrolase, EC 3.6.1.54
   H2O + UDP-2,3-bis(3-hydroxytetradecanoyl)glucosamine -> 2 H+ + UMP + Lipid X  (cytosol_0)

14. D glycero beta D manno heptose 7 phosphate aldose ketose isomerase, EC 5.3.1.28
   Sedoheptulose7-phosphate -> D-Glycero-D-manno-heptose7-phosphate  (cytosol_0)

15. ATP D glycero beta D manno heptose 7 phosphate 1 phosphotransferase, EC 2.7.1.167
   ATP + D-Glycero-D-manno-heptose7-phosphate -> ADP + H+ + D-Glycero-D-manno-heptose1-7-bisphosphate  (cytosol_0)

16. D glycero beta D manno heptose 1 7 bisphosphate 7 phosphohydrolase, EC 3.1.3.82
   H2O + D-Glycero-D-manno-heptose1-7-bisphosphate -> Phosphate + D-Glycero-D-manno-heptose1-phosphate  (cytosol_0)

17. ATP D glycero beta D manno heptose 1 phosphate adenylyltransferase, EC 2.7.7.70
   ATP + D-Glycero-D-manno-heptose1-phosphate -> PPi + ADP-D-glycero-D-manno-heptose  (cytosol_0)

18. ADP-D-glycero-D-manno-heptose 6-epimerase, EC 5.1.3.20
   ADP-D-glycero-D-manno-heptose -> ADP-L-glycero-D-manno-heptose  (cytosol_0)

Genes: 369798.4.peg.2298, 369798.4.peg.1310, 369798.4.peg.1481, 369798.4.peg.1478, 369798.4.peg.2144, 369798.4.peg.1473, 369798.4.peg.1495